Clusters of the STRING functional association network
Organism: Cavia porcellus

Fibroblast growth factor receptor signaling pathway involved in orbitofrontal cortex development, and Angiogenesis: FGF2, FGFR1, FGF17, FGF1, FGFR2
MHC class I alpha chain, alpha1 alpha2 domains, and Classical antibody-mediated complement activation: LOC100723960, MR1, H0W4C0_CAVPO, LOC100723126, ENSCPOP00000023578, ENSCPOP00000023636, ENSCPOP00000024109, ENSCPOP00000025520, ENSCPOP00000026478, LOC100733898, LOC101787542, ENSCPOP00000029468, ENSCPOP00000032517
MHC class I alpha chain, alpha1 alpha2 domains, and Translocation of ZAP-70 to Immunological synapse: LOC100723960, MR1, LOC100723126, ENSCPOP00000024109, ENSCPOP00000026478, LOC100733898, LOC101787542
Signal regulatory protein family interactions, and Peptidase S1C: SKAP2, H0V7S4_CAVPO, GPR183, HTRA3, HTRA1, ENSCPOP00000022066, LOC101788125, ENSCPOP00000022888, ENSCPOP00000026512, CD47, Sirpa
Signal regulatory protein family interactions, and Peptidase S1C: SKAP2, H0V7S4_CAVPO, HTRA1, ENSCPOP00000022888, CD47, Sirpa
Mixed, incl. Pancreatic trypsin inhibitor Kunitz domain, and Regulation of complement-dependent cytotoxicity: PRSS22, PRSS48, OVCH2, CD5L, LOC100725729, WFDC13, ACRV1, SPINT4, PRSS55, H0VN43_CAVPO, H0VNY5_CAVPO, PRSS38, H0W2M3_CAVPO, H0W320_CAVPO, H0WCK1_CAVPO, LOC106027642, LOC100736000
Mixed, incl. Pancreatic trypsin inhibitor Kunitz domain, and Adenylate cyclase binding: PRSS48, OVCH2, LOC100725729, WFDC13, SPINT4, H0VN43_CAVPO, H0VNY5_CAVPO, PRSS38, H0W2M3_CAVPO, H0W320_CAVPO, LOC106027642
Pancreatic trypsin inhibitor Kunitz domain, and Intrinsic Pathway of Fibrin Clot Formation: OVCH2, LOC100725729, WFDC13, SPINT4, PRSS38
Mixed, incl. Regulation of complement-dependent cytotoxicity, and Intestinal epithelial structure maintenance: PRSS22, CD5L, ACRV1, PRSS55, H0WCK1_CAVPO, LOC100736000
Mixed, incl. Positive regulation of serotonin secretion, and Negative regulation of monocyte activation: Cd7, SIGLEC1, CD5, Spn, LGALS3BP, H0W6U4_CAVPO, LOC100715115, LGALS3, LOC101788539, ENSCPOP00000029309
Mixed, incl. Negative regulation of monocyte activation, and T cell costimulation: Cd7, CD5, H0W6U4_CAVPO, LOC101788539, ENSCPOP00000029309
Mixed, incl. Positive regulation of serotonin secretion, and Negative regulation of phagocytosis, engulfment: SIGLEC1, Spn, LGALS3BP, LOC100715115, LGALS3
Mixed, incl. MHC class I receptor activity, and Negative regulation of B cell proliferation: H0UTN7_CAVPO, CD300LF, FCGR2, TREML1, TREM2, LOC100728502, H0VF11_CAVPO, SYK, IGSF1, TYROBP, Treml2, Trem1, CD300A, LOC100730436, CD300LB, FCER1G, INPP5D, LOC101787963, LOC100718571
MHC class I receptor activity, and interleukin-3-mediated signaling pathway: H0UTN7_CAVPO, FCGR2, LOC100728502, SYK, IGSF1, TYROBP, LOC100730436, FCER1G, INPP5D, LOC100718571
interleukin-3-mediated signaling pathway, and Activin receptor antagonist activity: SYK, IGSF1, TYROBP, FCER1G, LOC100718571
Negative regulation of MyD88-dependent toll-like receptor signaling pathway, and Cellular defense response: CD300LF, H0VF11_CAVPO, CD300A, CD300LB, LOC101787963
Membrane-spanning 4-domains subfamily A, and SRCR domain: H0V102_CAVPO, LOC100716146, LOC100723786, Ms4a7, LOC106026776
Tetraspanin/Peripherin, and Metallo-peptidase family M12: FBXL13, TSPAN18, CD19, TSPAN1, TSPAN15, CD63, TSPAN14, CD81, CD53, ADAM10, TSPAN31, SCARB2, PTGFRN, TSPAN3, TSPAN33, TSPAN16, TSPAN32, CD82, TSPAN10, TSPAN17, IGSF8, TSPAN5, TSPAN4, TSPAN2, TSPAN12, TSPAN9, CD9
Tetraspanin, conserved site, and Tetraspanin-enriched microdomain: TSPAN18, CD19, TSPAN1, TSPAN15, CD63, TSPAN14, CD81, CD53, ADAM10, SCARB2, PTGFRN, TSPAN3, TSPAN33, TSPAN32, CD82, IGSF8, TSPAN5, TSPAN4, TSPAN2, TSPAN12, TSPAN9, CD9
Tetraspanin, conserved site, and Regulation of glucosylceramidase activity: TSPAN18, CD19, CD63, TSPAN14, CD81, CD53, SCARB2, PTGFRN, TSPAN3, TSPAN32, CD82, IGSF8, TSPAN4, TSPAN2, TSPAN9, CD9
Tetraspanin, conserved site, and Regulation of glucosylceramidase activity: CD19, CD63, CD81, CD53, SCARB2, PTGFRN, TSPAN3, TSPAN32, CD82, IGSF8, CD9
Myoblast fusion involved in skeletal muscle regeneration, and B cell proliferation involved in immune response: CD19, CD81, PTGFRN, TSPAN32, CD82, CD9
Tetraspanin-enriched microdomain, and Tetraspanin, conserved site: TSPAN15, ADAM10, TSPAN33, TSPAN5, TSPAN12
C-type lectin-like, and Natural killer cell lectin-like receptor binding: H0UTM1_CAVPO, KSR1, LOC100713873, LOC100722540, PLK3, LOC100713317, CD207, CD69, CD163, Clec4a, MRC1, H0VA20_CAVPO, TNR, ACAN, KLRD1, LOC100714742, ASGR1, CLEC4G, LOC100733508, CD101, TNC, H0W0M6_CAVPO, CLEC1B, LOC106026888, CLEC4E, Vcan, Map6, CLEC12A, LOC100723644, Pdpn, CLEC4F, LOC106027822, LOC100722817, CLEC9A, Cd209, KLRG1, NCR1, ASGR2, LOC100718474, ENSCPOP00000029508, LOC106025045, CLEC5A, CLEC1A, HAPLN1, LOC100727395, TMEM106A, Lsp1, CLEC4D, LOC100716447
C-type lectin-like, and Natural killer cell lectin-like receptor binding: H0UTM1_CAVPO, KSR1, LOC100713873, LOC100722540, PLK3, LOC100713317, CD207, CD69, CD163, Clec4a, MRC1, H0VA20_CAVPO, TNR, ACAN, KLRD1, LOC100714742, ASGR1, CLEC4G, LOC100733508, TNC, H0W0M6_CAVPO, CLEC1B, LOC106026888, CLEC4E, Vcan, CLEC12A, LOC100723644, Pdpn, CLEC4F, LOC106027822, LOC100722817, CLEC9A, Cd209, KLRG1, NCR1, ASGR2, LOC106025045, CLEC5A, CLEC1A, HAPLN1, Lsp1, CLEC4D, LOC100716447
C-type lectin-like, and Natural killer cell lectin-like receptor binding: LOC100713873, LOC100722540, LOC100713317, CD207, CD69, CD163, Clec4a, MRC1, H0VA20_CAVPO, TNR, ACAN, KLRD1, LOC100714742, ASGR1, LOC100733508, TNC, CLEC1B, LOC106026888, CLEC4E, Vcan, CLEC12A, LOC100723644, Pdpn, CLEC4F, LOC106027822, LOC100722817, CLEC9A, KLRG1, NCR1, ASGR2, LOC106025045, CLEC5A, CLEC1A, HAPLN1, CLEC4D
C-type lectin-like, and Tenascin complex: CD207, CD69, CD163, Clec4a, MRC1, TNR, ACAN, LOC100714742, ASGR1, LOC100733508, TNC, CLEC1B, CLEC4E, Vcan, CLEC12A, Pdpn, CLEC4F, LOC106027822, CLEC9A, ASGR2, CLEC5A, CLEC1A, HAPLN1, CLEC4D
Natural killer cell receptor-like, C-type lectin-like domain, and Perisynaptic extracellular matrix: CD69, TNR, ACAN, LOC100733508, TNC, CLEC1B, CLEC4E, Vcan, CLEC12A, Pdpn, CLEC9A, CLEC5A, CLEC1A, HAPLN1, CLEC4D
Perisynaptic extracellular matrix, and Natural killer cell receptor-like, C-type lectin-like domain: CD69, TNR, ACAN, LOC100733508, TNC, Vcan, CLEC12A, CLEC9A, CLEC5A, HAPLN1
Perisynaptic extracellular matrix, and Interphotoreceptor matrix: TNR, ACAN, TNC, Vcan, HAPLN1
Fc-gamma receptor signaling pathway, and Regulation of myofibroblast contraction: CLEC1B, CLEC4E, Pdpn, CLEC1A, CLEC4D
PDGF/VEGF domain, and Tyrosine-protein kinase, receptor class III, conserved site: VEGFD, PIR, PDGFB, PDGFRB, FLT3, FLT4, KDR, KIT, PDGFRA, PDGFC, FLT1, CSF1R, FLT3LG, Csf1, Vegfa, PGF, KITLG, VEGFB, IL34, VEGFC, PDGFA, PDGFD
Mixed, incl. Hepatic lectin, N-terminal domain, and Galactose binding: CD207, CD163, MRC1, LOC100714742, ASGR1, CLEC4F, ASGR2
MHC class Ib receptor activity, and Natural killer cell lectin-like receptor binding: LOC100713873, LOC100722540, LOC100713317, H0VA20_CAVPO, KLRD1, LOC106026888, LOC100723644, LOC100722817, KLRG1, NCR1, LOC106025045
MHC_I C-terminus, and MHC class Ib receptor activity: LOC100713873, LOC100722540, LOC100713317, H0VA20_CAVPO, KLRD1, LOC106025045
PDGF/VEGF domain, and Tyrosine-protein kinase, receptor class III, conserved site: VEGFD, PDGFB, PDGFRB, KDR, PDGFRA, PDGFC, FLT1, PGF, VEGFB, VEGFC, PDGFA, PDGFD
Mixed, incl. Caldesmon/lymphocyte specific protein, and Kinase suppressor of RAS, SAM-like domain: H0UTM1_CAVPO, KSR1, PLK3, H0W0M6_CAVPO, Lsp1
Positive regulation of metanephric mesenchymal cell migration, and BBSome binding: PDGFB, PDGFRB, PDGFRA, PDGFC, PDGFA
Mixed, incl. Annexin, and Ferlin A-domain: LOC100717379, LOC100723623, ANXA7, H0V1T2_CAVPO, LOC100733317, FER1L5, Anxa2, ANXA10, S100A11, MYOF, ANXA13, MATN1, DYSF, TFF2, KALRN, ANXA3, TRIM50, ANXA1, CD248, REG4, FAM71F2, TRIM72, ANXA11, CUNH11orf24, LOC100733597, ANXA6, ANXA5, LOC100723924, ENSCPOP00000024611, ANXA4, FAM240B, ENSCPOP00000029877, ENSCPOP00000030693, S100a10, ANXA9, LOC100733227, RASD2
Mixed, incl. Calcium/phospholipid-binding, and Ferlin A-domain: LOC100717379, LOC100723623, ANXA7, H0V1T2_CAVPO, FER1L5, Anxa2, S100A11, MYOF, ANXA13, DYSF, KALRN, ANXA3, TRIM50, ANXA1, CD248, TRIM72, ANXA11, ANXA6, ANXA5, LOC100723924, ENSCPOP00000024611, ANXA4, FAM240B, ENSCPOP00000029877, ENSCPOP00000030693, S100a10, ANXA9, LOC100733227, RASD2
